# tRNA Charging (SMP0390172, PW399281)

Organism: Silanimonas lenta DSM 16282
Category: Metabolite Pathway / Metabolic
Propagated by homology from SMP0000820

## Description
This pathway is a compilation of Escherichia coli tRNA charging reactions involving amino acids transported into the cell. The aminoacyl-tRNA synthetase is an enzyme that attaches the appropriate amino acid onto its tRNA by catalyzing the esterification of a specific cognate amino acid or its precursor to one of all its compatible cognate tRNAs to form an aminoacyl-tRNA, which plays an important role in RNA translation. 20 different Aminoacyl-tRNA synthetases can make 20 different types of aa-tRNA for each amino acid according to the genetic code. This process is called "charging" or "loading" the tRNA with amino acid. Ribosome can transfer the amino acid from tRNA to a growing peptide after the tRNA is charged.

## Compounds and other labels in the diagram
Glycine; Glycyl-tRNA(Gly); L-Alanine; L-Alanyl-tRNA(Ala); L-Arginine; L-Arginyl-tRNA(Arg); L-Asparagine; L-Asparaginyl-tRNA(Asn); L-Aspartic acid; L-Aspartyl-tRNA(Asp); L-Cysteine; L-Cysteinyl-tRNA(Cys); L-Glutamic acid; L-Glutamine; L-Glutaminyl-tRNA(Gln); L-Glutamyl-tRNA(Glu); L-Histidine; L-Histidyl-tRNA(His); L-Isoleucine; L-Isoleucyl-tRNA(Ile); L-Leucine; L-Leucyl-tRNA(Leu); L-Lysine; L-Lysyl-tRNA(Lys); L-Methionine; L-methionyl-tRNA(Met); L-Phenylalanine; L-Phenylalanyl-tRNA(Phe); L-Proline; L-Prolyl-tRNA(Pro); L-Serine; L-Seryl-tRNA(Ser); L-Threonine; L-Threonyl-tRNA(Thr); L-Tryptophan; L-Tryptophyl-tRNA(Trp); L-Tyrosine; L-Tyrosyl-tRNA(Tyr); L-Valine; L-Valyl-tRNA(Val); tRNA(Ala); tRNA(Arg); tRNA(Asn); tRNA(Asp); tRNA(Cys); tRNA(Gln); tRNA(Glu); tRNA(gly); tRNA(His); tRNA(Ile); tRNA(Leu); tRNA(Lys);  tRNA(Met); tRNA(Phe); tRNA(Pro); tRNA(Ser); tRNA(Thr); tRNA(Trp); tRNA(Tyr); tRNA(Val)